Sevir.3G111000 targets
Setaria viridis, PlantRegMap

Method: promoter motif matches that lie in conserved elements or pass the FunTFBS conservation filter

Targets with a functional binding site (FunTFBS) (40):
Sevir.4G086400, Sevir.5G149400, Sevir.5G321000, Sevir.9G116300, Sevir.6G251600, Sevir.2G134200, Sevir.2G447400, Sevir.9G113900, Sevir.5G046100, Sevir.7G327500, Sevir.7G104400, Sevir.6G065900, Sevir.4G165800, Sevir.3G089000, Sevir.2G394900, Sevir.9G053200, Sevir.5G091500, Sevir.9G243900, Sevir.1G085200, Sevir.5G023100, Sevir.2G061500, Sevir.4G000700, Sevir.2G278400, Sevir.3G074900, Sevir.5G246200,
Sevir.8G040200, Sevir.9G086100, Sevir.5G240100, Sevir.6G025000, Sevir.1G343300, Sevir.7G074100, Sevir.7G043100, Sevir.6G153700, Sevir.1G368600, Sevir.8G080700, Sevir.7G074200, Sevir.4G028700, Sevir.1G226100, Sevir.1G212500, Sevir.3G175800

Targets with a motif in a conserved element (100):
Sevir.1G051500 Sevir.1G051600 Sevir.1G099300 Sevir.1G163900 Sevir.1G172800 Sevir.1G179800 Sevir.1G202900 Sevir.1G278000 Sevir.1G339500 Sevir.1G342400 Sevir.1G354400 Sevir.2G036300 Sevir.2G044900 Sevir.2G240000 Sevir.2G252600 Sevir.2G309500 Sevir.2G346400 Sevir.2G350400 Sevir.2G350600 Sevir.2G381400 Sevir.2G412500 Sevir.3G065300 Sevir.3G075400 Sevir.3G086000 Sevir.3G141000
Sevir.3G144100 Sevir.3G144200 Sevir.3G190500 Sevir.3G273000 Sevir.3G304700 Sevir.3G330800 Sevir.3G339600 Sevir.3G388800 Sevir.3G397500 Sevir.3G406800 Sevir.3G406900 Sevir.3G426600 Sevir.4G049200 Sevir.4G102600 Sevir.4G151900 Sevir.4G197400 Sevir.4G244900 Sevir.4G246700 Sevir.4G263500 Sevir.5G042100 Sevir.5G054100 Sevir.5G062100 Sevir.5G101200 Sevir.5G103100 Sevir.5G112600
Sevir.5G125300 Sevir.5G125500 Sevir.5G130400 Sevir.5G144200 Sevir.5G192500 Sevir.5G282500 Sevir.5G336800 Sevir.5G385800 Sevir.5G418000 Sevir.5G431200 Sevir.5G435100 Sevir.6G034800 Sevir.6G095400 Sevir.6G155500 Sevir.7G095700 Sevir.7G111500 Sevir.7G128200 Sevir.7G130400 Sevir.7G194800 Sevir.7G195200 Sevir.7G195400 Sevir.7G201800 Sevir.7G252200 Sevir.7G282300 Sevir.7G308900
Sevir.8G007400 Sevir.8G040300 Sevir.8G090000 Sevir.8G102700 Sevir.8G139400 Sevir.8G163500 Sevir.8G164300 Sevir.9G035800 Sevir.9G085400 Sevir.9G085600 Sevir.9G090200 Sevir.9G242100 Sevir.9G260700 Sevir.9G289900 Sevir.9G298300 Sevir.9G457200 Sevir.9G467100 Sevir.9G475000 Sevir.9G480700 Sevir.9G510300 Sevir.9G536500 Sevir.9G551300 Sevir.9G559900 Sevir.9G573800 Sevir.9G582600
